Chromatin organisation > post-translational histone modification > histone methylation > arginine methylation > TDRD3-TOP3B methyl-arginine reader complex
Spirodela polyrhiza, MapMan bin assignment (MapMan store resource 545)

Identifier: 12.3.1.2.3
Parent bin: Chromatin organisation > post-translational histone modification > histone methylation > arginine methylation
Child terms with annotated genes: Chromatin organisation > post-translational histone modification > histone methylation > arginine methylation > TDRD3-TOP3B methyl-arginine reader complex > reader component TDRD3 (1); Chromatin organisation > post-translational histone modification > histone methylation > arginine methylation > TDRD3-TOP3B methyl-arginine reader complex > topoisomerase component TOP3b (1)

Chromatin organisation > post-translational histone modification > histone methylation > arginine methylation > TDRD3-TOP3B methyl-arginine reader complex > reader component TDRD3 (1):
spipo14g0003000

Chromatin organisation > post-translational histone modification > histone methylation > arginine methylation > TDRD3-TOP3B methyl-arginine reader complex > topoisomerase component TOP3b (1):
- spipo13g0030300
